AMP biosynthesis via salvage pathway in Brevibacillus gelatini

Class: Purine metabolism. Proteins placed by automatic annotation (unreviewed entries).

Sub-pathway: AMP from ADP
Step 1 of 1: adenylate kinase (EC 2.7.4.3). Genes: adk (EDM57_21660, A0A3M8ALI9)
  AMP + ATP = 2 ADP [RHEA:12973]

Sub-pathway: AMP from adenine
Step 1 of 1: adenine phosphoribosyltransferase (EC 2.4.2.7). Genes: apt (EDM57_17385, A0A3M8ATJ0)
  AMP + diphosphate = 5-phospho-alpha-D-ribose 1-diphosphate + adenine [RHEA:16609]
